Phospholipid biosynthesis in Aminipila luticellarii JN-18

Genome GCF_004103735.1 (Clostridia); 5 of 8 orthologous groups present.

- PlsC, 1-acyl-sn-glycerol-3-phosphate acyltransferase (COG0204; EC 2.3.1.51): EQM06_RS00060 (WP_128744394.1, 246 aa), EQM06_RS01945 (WP_128744743.1, 251 aa), EQM06_RS05790 (WP_128745429.1, 307 aa)
  a 1-acyl-sn-glycero-3-phosphate + an acyl-CoA = a 1,2-diacyl-sn-glycero-3-phosphate + CoA
- CdsA, CDP-diglyceride synthetase (COG0575; EC 2.7.7.41): EQM06_RS07735 (WP_128745786.1, 259 aa)
  a 1,2-diacyl-sn-glycero-3-phosphate + CTP + H(+) = a CDP-1,2-diacyl-sn-glycerol + diphosphate
- Cls, Phosphatidylserine/phosphatidylglycerophosphate/cardiolipin synthase (COG1502; EC 2.7.8.8): EQM06_RS03975 (WP_269140040.1, 493 aa)
  a CDP-1,2-diacyl-sn-glycerol + L-serine = a 1,2-diacyl-sn-glycero-3-phospho-L-serine + CMP + H(+)
- PgsA, Phosphatidylglycerophosphate synthase (COG0558; EC 2.7.8.5): EQM06_RS05990 (WP_128745467.1, 179 aa)
  a CDP-1,2-diacyl-sn-glycerol + sn-glycerol 3-phosphate = a 1,2-diacyl-sn-glycero-3-phospho-(1'-sn-glycero-3'-phosphate) + CMP + H(+)
- PgpB, Membrane-associated phospholipid phosphatase (COG0671; EC 3.1.3.27): EQM06_RS00065 (WP_128744395.1, 214 aa)
  a 1,2-diacyl-sn-glycero-3-phospho-(1'-sn-glycero-3'-phosphate) + H2O = a 1,2-diacyl-sn-glycero-3-phospho-(1'-sn-glycerol) + phosphate
Not found in this genome: PlsB (COG2937), Psd (COG0688), PgpA (COG1267)
